Amino acids and related molecules in Celeribacter ethanolicus NH195
Subsystem of EMBL GEMs Celeribacter ethanolicus NH195, a genome-scale metabolic model of Celeribacter ethanolicus NH195. It holds 6 reactions and 4 genes.
The model file names no subsystems; reactions are grouped by the subsystem or pathway that their identifiers have in BiGG, VMH, KEGG or MetaCyc, so a group may be only a fragment of its pathway.

- L-Arginine + H2O -> Urea + L Ornithine in the cytosol. Arginase (EC 3.5.3.1), encoded by WP_066709957.1.
- Carbamoyl phosphate + L Ornithine <-> L-Citrulline + H+ + Phosphate in the cytosol. Ornithine carbamoyltransferase (EC 2.1.3.3), encoded by WP_066710466.1.
- L-Glutamate + 3-(Imidazol-4-yl)-2-oxopropyl phosphate -> 2-Oxoglutarate + H+ + L-Histidinol phosphate in the cytosol. Histidinol phosphate transaminase (EC 2.6.1.9), encoded by WP_066705169.1.
- CoA + NAD+ + S Methylmalonate semialdehyde -> CO2 + NADH + Propanoyl-CoA in the cytosol. Methylmalonate semialdehyde dehydrogenase  acylating, no gene assigned.
- H+ + H2O + 1-(5-Phosphoribosyl)-AMP -> 1-(5-Phosphoribosyl)-5-[(5-phosphoribosylamino)methylideneamino]imidazole-4-carboxamide in the cytosol. Phosphoribosyl AMP cyclohydrolase (EC 3.5.4.19), encoded by WP_066708779.1.
- H2O + S-Ribosyl-L-homocysteine -> L-Homocysteine + D-Ribose in the cytosol. 5 deoxyribos 5 ylhomocysteinase (EC 4.4.1.21), no gene assigned.